EMBL GEMs Sphingopyxis indica DS15: Glycine and Serine Metabolism
Organism: Sphingopyxis indica DS15
8 reactions and 9 genes.
The model file names no subsystems; reactions are grouped by the subsystem or pathway that their identifiers have in BiGG, VMH, KEGG or MetaCyc, so a group may be only a fragment of its pathway.

1. D-serine dehydrogenase (DSERDHr)
   Nicotinamide adenine dinucleotide phosphate + D-Serine <-> 2-Aminomalonate semialdehyde + H+ + Nicotinamide adenine dinucleotide phosphate - reduced  (cytosol)
   Genes: WP_089215714.1

2. L-serine dehydrogenase (LSERDHr), EC 1.1.1.276
   Nicotinamide adenine dinucleotide phosphate + L-Serine <-> 2-Aminomalonate semialdehyde + H+ + Nicotinamide adenine dinucleotide phosphate - reduced  (cytosol)
   Genes: WP_089215714.1

3. Phosphoglycerate dehydrogenase (PGCD), EC 1.1.1.95
   3-Phospho-D-glycerate + Nicotinamide adenine dinucleotide -> 3-Phosphohydroxypyruvate + H+ + Nicotinamide adenine dinucleotide - reduced  (cytosol)
   Genes: WP_089214343.1 or WP_089214825.1

4. Phosphoserine transaminase (PSERT), EC 2.6.1.52
   3-Phosphohydroxypyruvate + L-Glutamate -> 2-Oxoglutarate + O-Phospho-L-serine  (cytosol)
   Genes: WP_089214824.1

5. Phosphoserine phosphatase (L-serine) (PSP_L), EC 3.1.3.3
   H2O + O-Phospho-L-serine -> Phosphate + L-Serine  (cytosol)
   Genes: WP_089214736.1

6. Glycine hydroxymethyltransferase, reversible (GHMT2r), EC 2.1.2.1
   L-Serine + 5,6,7,8-Tetrahydrofolate <-> Glycine + H2O + 5,10-Methylenetetrahydrofolate  (cytosol)
   Genes: WP_089217169.1

7. Glycine C-acetyltransferase (GLYAT), EC 2.3.1.37
   Acetyl-CoA + Glycine <-> L-2-Amino-3-oxobutanoate + Coenzyme A  (cytosol)
   Genes: WP_089215189.1

8. L-serine deaminase (SERD_L), EC 4.3.1.19
   L-Serine -> Ammonium + Pyruvate  (cytosol)
   Genes: WP_089216356.1 or WP_089216371.1